Pathway: Chlorocyclohexane and chlorobenzene degradation - Singulisphaera acidiphila
KEGG pathway saci00361
Organism: Singulisphaera acidiphila (Prokaryotes > Bacteria > Planctomycetota > Singulisphaera)
Projected from a reference pathway through KEGG orthologs, so not all of it need apply to this organism.
Class: Metabolism > Xenobiotics biodegradation and metabolism

[Reactions]
- 2,5-Dichloro-carboxymethylenebut-2-en-4-olide => 2,5-Dichloro-4-oxohex-2-enedioate. 2,5-Dichloro-carboxymethylenebut-2-en-4-olide + H2O <=> 2,5-Dichloro-4-oxohex-2-enedioate (R06835, EC 3.1.1.45). Catalysed by carboxymethylenebutenolidase: Sinac_7123.
- cis-2-Chloro-4-carboxymethylenebut-2-en-1,4-olide => 2-Chloromaleylacetate. cis-2-Chloro-4-carboxymethylenebut-2-en-1,4-olide + H2O <=> 2-Chloromaleylacetate (R05511, EC 3.1.1.45). Catalysed by carboxymethylenebutenolidase: Sinac_7123.
- trans-4-Carboxymethylenebut-2-en-4-olide => 2-Maleylacetate. trans-4-Carboxymethylenebut-2-en-4-olide + H2O <=> 2-Maleylacetate (R06838, EC 3.1.1.45). Catalysed by carboxymethylenebutenolidase: Sinac_7123.
- 4-Chlorocatechol => 3-Chloro-cis,cis-muconate. 4-Chlorocatechol + Oxygen <=> 3-Chloro-cis,cis-muconate (R04258, EC 1.13.11.1). Catalysed by catechol 1,2-dioxygenase: Sinac_3757.
- cis-4-Carboxymethylenebut-2-en-4-olide => 2-Maleylacetate. cis-4-Carboxymethylenebut-2-en-4-olide + H2O <=> 2-Maleylacetate (R03893, EC 3.1.1.45). Catalysed by carboxymethylenebutenolidase: Sinac_7123.
- 3-Chloro-cis,cis-muconate => Protoanemonin. 3-Chloro-cis,cis-muconate <=> Protoanemonin + Hydrochloric acid + CO2 (R05390, EC 5.5.1.1). Catalysed by muconate cycloisomerase: Sinac_7375.
- Protoanemonin => cis-Acetylacrylate. Protoanemonin + H2O <=> cis-Acetylacrylate (R05510, EC 3.1.1.45). Catalysed by carboxymethylenebutenolidase: Sinac_7123.
- Tetrachlorocatechol => Tetrachloro-cis,cis-muconate. Tetrachlorocatechol + Oxygen <=> Tetrachloro-cis,cis-muconate (R09134, EC 1.13.11.1). Catalysed by catechol 1,2-dioxygenase: Sinac_3757.
- 2,3,5-Trichlorodienelactone => 2,3,5-Trichloromaleylacetate. 2,3,5-Trichlorodienelactone + H2O <=> 2,3,5-Trichloromaleylacetate (R09136, EC 3.1.1.45). Catalysed by carboxymethylenebutenolidase: Sinac_7123.
